# Steroid degradation - Natronococcus occultus
KEGG pathway nou00984
Organism: Natronococcus occultus (Prokaryotes > Archaea > Methanobacteriota > Natronococcus)
The steps and any description are KEGG's general ones. This genome's genes are matched to them by orthology.
Class: Metabolism > Xenobiotics biodegradation and metabolism

Reactions:
* 3-[(3aS,4S,5R,7aS)-5-Hydroxy-7a-methyl-1-oxooctahydro-1H-inden-4-yl]-3-oxopropanoyl-CoA => Acetyl-CoA + (3aS,4S,5R,7aS)-5-Hydroxy-7a-methyl-1-oxooctahydro-1H-indene-4-carboxyl-CoA. 3-[(3aS,4S,5R,7aS)-5-Hydroxy-7a-methyl-1-oxooctahydro-1H-inden-4-yl]-3-oxopropanoyl-CoA + CoA <=> (3aS,4S,5R,7aS)-5-Hydroxy-7a-methyl-1-oxooctahydro-1H-indene-4-carboxyl-CoA + Acetyl-CoA (R13479, EC 2.3.1.16). Catalysed by acetyl-CoA acyltransferase: Natoc_0233, Natoc_1952.
* 9-Carboxy-6-methyl-3,7-dioxononanoyl-CoA => Acetyl-CoA + 7-Carboxy-4-methyl-5-oxoheptanoyl-CoA. 9-Carboxy-6-methyl-3,7-dioxononanoyl-CoA + CoA <=> 7-Carboxy-4-methyl-5-oxoheptanoyl-CoA + Acetyl-CoA (R13483, EC 2.3.1.16). Catalysed by acetyl-CoA acyltransferase: Natoc_0233, Natoc_1952.
* 3,24-Dioxocholest-4-en-26-oyl-CoA => Propanoyl-CoA + 3-Oxochol-4-en-24-oyl-CoA. 3,24-Dioxocholest-4-en-26-oyl-CoA + CoA <=> 3-Oxochol-4-en-24-oyl-CoA + Propanoyl-CoA (R13467, EC 2.3.1.16). Catalysed by acetyl-CoA acyltransferase: Natoc_0233, Natoc_1952.
* 3,22-Dioxochol-4-en-24-oyl-CoA => Acetyl-CoA + 3-Oxopregnene-20-carboxyl-CoA. 3,22-Dioxochol-4-en-24-oyl-CoA + CoA <=> 3-Oxopregnene-20-carboxyl-CoA + Acetyl-CoA (R13471, EC 2.3.1.16). Catalysed by acetyl-CoA acyltransferase: Natoc_0233, Natoc_1952.
